altered Hedgehog signaling pathway
Chlorocebus sabaeus, Rat Genome Database Pathway Ontology annotations

A Hedgehog signaling pathway that deviates from what its normal course should be. Aberrant Hedgehog signaling pathway has been involved in a number of human cancers.

Identifier: PW:0000321
Parent terms: is a Hedgehog signaling pathway; is a altered signaling pathway pertinent to development
Evidence codes: ISO sequence orthology

Genes annotated directly (7):
- BOC (BOC cell adhesion associated, oncogene regulated): ISO PMID:18772397
- GLI1 (GLI family zinc finger 1): ISO PMID:18772397
- LRP2 (LDL receptor related protein 2): ISO PMID:18772397
- DHH (desert hedgehog signaling molecule): ISO PMID:11118005
- GLI3 (GLI family zinc finger 3): ISO PMID:18772397
- SMO (smoothened, frizzled class receptor): ISO PMID:9422511
- SHH (sonic hedgehog signaling molecule): ISO PMID:19506583
